L-histidine degradation into L-glutamate in Streptomyces pristinaespiralis ATCC 25486

Class: Amino-acid degradation. Proteins placed by automatic annotation (unreviewed entries).

Sub-pathway: N-formimidoyl-L-glutamate from L-histidine
Step 1 of 3: histidine ammonia-lyase (EC 4.3.1.3). Genes: hutH (SSDG_00217, B5H4Z1)
  L-histidine = trans-urocanate + NH4(+) [RHEA:21232]
Step 2 of 3: urocanate hydratase (EC 4.2.1.49). Genes: hutU (SSDG_06743, D6X624)
  4-imidazolone-5-propanoate = trans-urocanate + H2O [RHEA:13101]
